Alanine, aspartate and glutamate metabolism - Roseiflexus sp. RS-1
KEGG pathway rrs00250
Organism: Roseiflexus sp. RS-1 (Prokaryotes > Bacteria > Chloroflexota > Roseiflexus)
Genes are placed on KEGG's reference pathway by orthology. The organism may not use every step.
Class: Metabolism > Amino acid metabolism

Reactions:
  4-Aminobutanoate <=> Succinate semialdehyde. 4-Aminobutanoate + 2-Oxoglutarate <=> Succinate semialdehyde + L-Glutamate (R01648, EC 2.6.1.19). Catalysed by 4-aminobutyrate aminotransferase: RoseRS_1738, RoseRS_3926; 4-aminobutyrate aminotransferase / (S)-3-amino-2-methylpropionate transaminase / 5-aminovalerate transaminase: RoseRS_4570.
  L-Glutamate <=> Ammonia + 2-Oxoglutarate. L-Glutamate + NAD+ + H2O <=> 2-Oxoglutarate + Ammonia + NADH + H+ (R00243, EC 1.4.1.3). Catalysed by glutamate dehydrogenase (NAD(P)+): RoseRS_1722, RoseRS_4385.
  L-Glutamate <=> Ammonia + 2-Oxoglutarate. L-Glutamate + NADP+ + H2O <=> 2-Oxoglutarate + Ammonia + NADPH + H+ (R00248, EC 1.4.1.3). Catalysed by glutamate dehydrogenase (NAD(P)+): RoseRS_1722, RoseRS_4385.
  L-Glutamate => L-Glutamine. ATP + L-Glutamate + Ammonia <=> ADP + Orthophosphate + L-Glutamine (R00253, EC 6.3.1.2). Catalysed by glutamine synthetase: RoseRS_1047, RoseRS_2715, RoseRS_2983.
  L-Glutamine => Ammonia + L-Glutamate. L-Glutamine + H2O <=> L-Glutamate + Ammonia (R00256, EC 3.5.1.2, 6.3.5.5). Catalysed by carbamoyl-phosphate synthase large subunit: RoseRS_4057; carbamoyl-phosphate synthase small subunit: RoseRS_4055; phosphoribosylformylglycinamidine synthase subunit PurQ / glutaminase: RoseRS_1845.
  L-Glutamine => Carbamoyl phosphate. 2 ATP + L-Glutamine + HCO3- + H2O <=> 2 ADP + Orthophosphate + L-Glutamate + Carbamoyl phosphate (R00575, EC 6.3.5.5). Catalysed by carbamoyl-phosphate synthase large subunit: RoseRS_4057; carbamoyl-phosphate synthase small subunit: RoseRS_4055.
  L-Glutamine => D-Glucosamine 6-phosphate. L-Glutamine + D-Fructose 6-phosphate <=> L-Glutamate + D-Glucosamine 6-phosphate (R00768, EC 2.6.1.16). Catalysed by glutamine---fructose-6-phosphate transaminase (isomerizing): RoseRS_4064, RoseRS_2367.
  L-Glutamine => 5-Phosphoribosylamine. 5-Phosphoribosylamine + Diphosphate + L-Glutamate <=> L-Glutamine + 5-Phospho-alpha-D-ribose 1-diphosphate + H2O (R01072, EC 2.4.2.14). Catalysed by amidophosphoribosyltransferase: RoseRS_3743.
  (S)-1-Pyrroline-5-carboxylate <=> L-Glutamate. (S)-1-Pyrroline-5-carboxylate + NAD+ + 2 H2O <=> L-Glutamate + NADH + H+ (R00707, EC 1.2.1.88). Catalysed by 1-pyrroline-5-carboxylate dehydrogenase: RoseRS_1548.
  (S)-1-Pyrroline-5-carboxylate <=> L-Glutamate. (S)-1-Pyrroline-5-carboxylate + NADP+ + 2 H2O <=> L-Glutamate + NADPH + H+ (R00708, EC 1.2.1.88). Catalysed by 1-pyrroline-5-carboxylate dehydrogenase: RoseRS_1548.
  L-Alanine <=> Pyruvate. L-Alanine + 2-Oxoglutarate <=> Pyruvate + L-Glutamate (R00258, EC 2.6.1.2). Catalysed by alanine-synthesizing transaminase: RoseRS_1560.
  Pyruvate => L-Alanine. L-Alanine + NAD+ + H2O <=> Pyruvate + Ammonia + NADH + H+ (R00396, EC 1.4.1.1). Catalysed by alanine dehydrogenase: RoseRS_0909.
  L-Aspartate => Oxaloacetate. L-Aspartate + H2O + Oxygen <=> Oxaloacetate + Ammonia + Hydrogen peroxide (R00357, EC 1.4.3.16). Catalysed by L-aspartate oxidase: RoseRS_0437.
  L-Asparagine => L-Aspartate. L-Asparagine + H2O <=> L-Aspartate + Ammonia (R00485, EC 3.5.1.1). Catalysed by L-asparaginase: RoseRS_2187; L-asparaginase / beta-aspartyl-peptidase: RoseRS_0104.
  L-Aspartate <=> L-Asparagine. ATP + L-Aspartate + L-Glutamine + H2O <=> AMP + Diphosphate + L-Asparagine + L-Glutamate (R00578, EC 6.3.5.4). Catalysed by asparagine synthase (glutamine-hydrolysing): RoseRS_2044, RoseRS_2461, RoseRS_3649, RoseRS_4419, RoseRS_4439.
  L-Aspartate => N6-(1,2-Dicarboxyethyl)-AMP. GTP + IMP + L-Aspartate <=> GDP + Orthophosphate + N6-(1,2-Dicarboxyethyl)-AMP (R01135, EC 6.3.4.4). Catalysed by adenylosuccinate synthase: RoseRS_4214.
  N6-(1,2-Dicarboxyethyl)-AMP => Fumarate. N6-(1,2-Dicarboxyethyl)-AMP <=> Fumarate + AMP (R01083, EC 4.3.2.2). Catalysed by adenylosuccinate lyase: RoseRS_0043.
  L-Aspartate => N-Carbamoyl-L-aspartate. Carbamoyl phosphate + L-Aspartate <=> Orthophosphate + N-Carbamoyl-L-aspartate (R01397, EC 2.1.3.2). Catalysed by aspartate carbamoyltransferase catalytic subunit: RoseRS_2863.
  L-Aspartate => N-(L-Arginino)succinate. ATP + L-Citrulline + L-Aspartate <=> AMP + Diphosphate + N-(L-Arginino)succinate (R01954, EC 6.3.4.5). Catalysed by argininosuccinate synthase: RoseRS_4058.
  N-(L-Arginino)succinate => Fumarate. N-(L-Arginino)succinate <=> Fumarate + L-Arginine (R01086, EC 4.3.2.1). Catalysed by argininosuccinate lyase: RoseRS_2403.
